L-leucine biosynthesis in Methanocaldococcus lauensis

Class: Amino-acid biosynthesis. Proteins placed by automatic annotation (unreviewed entries).

Sub-pathway: L-leucine from 3-methyl-2-oxobutanoate
Step 2 of 4: 3-isopropylmalate dehydratase (EC 4.2.1.33). Genes: leuD (MLAUSG7_0143, A0A8D6PP56), hacA (MLAUSG7_0432, A0A8D6PQ03), leuC (MLAUSG7_0717, A0A8D6PQW0)
  (2R,3S)-3-isopropylmalate = (2S)-2-isopropylmalate [RHEA:32287]
Step 4 of 4: branched-chain-amino-acid transaminase (EC 2.6.1.42). Genes: ilvE (MLAUSG7_1262, A0A8D6SWM0)
  L-isoleucine + 2-oxoglutarate = (S)-3-methyl-2-oxopentanoate + L-glutamate [RHEA:24801]
  L-leucine + 2-oxoglutarate = 4-methyl-2-oxopentanoate + L-glutamate [RHEA:18321]
  L-valine + 2-oxoglutarate = 3-methyl-2-oxobutanoate + L-glutamate [RHEA:24813]
